Organism: Pararhodobacter aggregans. Proteins placed by automatic annotation (unreviewed entries).

Sub-pathway: L-seryl-tRNA(Sec) from L-serine and tRNA(Sec)
Step 1 of 1: serine--tRNA ligase (EC 6.1.1.11). Genes: serS (DDE23_15230, A0A2T7UP57)
  tRNA(Ser) + L-serine + ATP = L-seryl-tRNA(Ser) + AMP + diphosphate + H(+) [RHEA:12292]
  tRNA(Sec) + L-serine + ATP = L-seryl-tRNA(Sec) + AMP + diphosphate + H(+) [RHEA:42580]

Pathway: selenocysteinyl-tRNA(Sec) biosynthesis (aminoacyl-trna biosynthesis) in Pararhodobacter aggregans.
